Phosphatidylethanolamine biosynthesis in Microbispora rosea

Class: Phospholipid metabolism. Proteins placed by automatic annotation (unreviewed entries).

Sub-pathway: phosphatidylethanolamine from CDP-diacylglycerol
Step 2 of 2: phosphatidylserine decarboxylase (EC 4.1.1.65). Genes: psd (SAMN05421833_13479, A0A1N7GZE8)
  a 1,2-diacyl-sn-glycero-3-phospho-L-serine + H(+) = a 1,2-diacyl-sn-glycero-3-phosphoethanolamine + CO2 [RHEA:20828]
